Organism: Tripterygium wilfordii
Source: MapMan bin assignment (PLAZA 5.0)

Genes assigned to this bin (2):
- TWI79G0305
- TWI31G1259

MapMan bin: Nutrient uptake > nitrogen assimilation > nitrate uptake system > transcriptional repressor (NIGT)
Identifier: 25.1.2.3
Parent bin: Nutrient uptake > nitrogen assimilation > nitrate uptake system
